Pathway: Glycerolipid metabolism - Helicobacter acinonychis
KEGG pathway hac00561
Organism: Helicobacter acinonychis (Prokaryotes > Bacteria > Campylobacterota > Helicobacter)
Derived from the reference map by orthology, which does not show that the pathway is active here.
Class: Metabolism > Lipid metabolism

[Reactions]
* 1-Acyl-sn-glycerol 3-phosphate => Phosphatidate. Phosphatidate + CoA <=> 1-Acyl-sn-glycerol 3-phosphate + Acyl-CoA (R02241, EC 2.3.1.51). Catalysed by 1-acyl-sn-glycerol-3-phosphate acyltransferase: plsC (Hac_0277).
* Acyl phosphate + sn-Glycerol 3-phosphate => 1-Acyl-sn-glycerol 3-phosphate. Acyl phosphate + sn-Glycerol 3-phosphate <=> 1-Acyl-sn-glycerol 3-phosphate + Orthophosphate (R12241, EC 2.3.1.275). Catalysed by acyl phosphate:glycerol-3-phosphate acyltransferase: Hac_0075.
* 1,2-Diacyl-sn-glycerol => Phosphatidate. ATP + 1,2-Diacyl-sn-glycerol <=> ADP + Phosphatidate (R02240, EC 2.7.1.107). Catalysed by diacylglycerol kinase (ATP): dgkA (Hac_0960).
* Glycerol <=> D-Glyceraldehyde. Glycerol + NADP+ <=> D-Glyceraldehyde + NADPH + H+ (R01041, EC 1.1.1.2). Catalysed by alcohol dehydrogenase (NADP+): adhA (Hac_0437).
* Acyl-[acyl-carrier protein] => Acyl phosphate. Acyl-[acyl-carrier protein] + Orthophosphate <=> Acyl phosphate + Acyl-carrier protein (R12240, EC 2.3.1.274). Catalysed by phosphate acyltransferase: plsX (Hac_0386).
